Pathway: Galactose metabolism - Geochorda subterranea
KEGG pathway gsc00052
Organism: Geochorda subterranea (Prokaryotes > Bacteria > other Bacillota > Geochorda)
The steps and any description are KEGG's general ones. This genome's genes are matched to them by orthology.
Only part of this genome's gene assignments is listed here.
Class: Metabolism > Carbohydrate metabolism

## UDP-Gal biosynthesis, Gal => UDP-Gal (module M00554, complete in this genome)
Step 1: alpha-D-Galactose => alpha-D-Galactose 1-phosphate. ATP + alpha-D-Galactose <=> ADP + alpha-D-Galactose 1-phosphate (R01092, EC 2.7.1.6). Catalysed by galactokinase: galK (VLY81_09330).
Step 2: alpha-D-Galactose 1-phosphate <=> UDP-alpha-D-galactose. UDP-glucose + alpha-D-Galactose 1-phosphate <=> D-Glucose 1-phosphate + UDP-alpha-D-galactose (R00955, EC 2.7.7.12). Catalysed by UDPglucose--hexose-1-phosphate uridylyltransferase: galT (VLY81_09335).

## Modules complete in this genome
UDP-Gal biosynthesis, Gal => UDP-Gal (M00554)
